Tryptophan metabolism in Mycobacterium attenuatum
Subsystem of 2341084.3 (emmamglass/ProbioticsAndWomensHealth), a genome-scale metabolic model of Mycobacterium attenuatum. It holds 18 reactions and 41 genes.
The model file names no subsystems; reactions are grouped by the subsystem or pathway that their identifiers have in BiGG, VMH, KEGG or MetaCyc, so a group may be only a fragment of its pathway.
The model names genes by KEGG entries, such as mkn:MKAN_15925. These are probably homologs, not this organism's own genes.

- 2 3-Hydroxyanthranilate + 4 O2 => 2 O2- + Cinnavalininate + 2 H2O2 + 2 H+ in the cytosol. Hydorogen-peroxide:hydrogen-peroxide oxidoreductase (EC 1.11.1.21, 1.11.1.6), encoded by mkn:MKAN_15925 or svl:Strvi_2526 or mkn:MKAN_13345 or mkn:MKAN_01265 or rsa:RSal33209_0845.
- Indolepyruvate + H+ <=> Indoleacetaldehyde + CO2 in the cytosol. Indolepyruvate Decarboxylase (EC 4.1.1.43, 4.1.1.74), encoded by ngv:CDO52_11105.
- H2O + NAD + Indoleacetaldehyde <=> NADH + 2 H+ + Indoleacetate in the cytosol. Indole-3-acetaldehyde:NAD+ oxidoreductase (EC 1.2.1.3), encoded by mkn:MKAN_11260 or mkn:MKAN_07650 or mkn:MKAN_09825 or mkn:MKAN_07165 or mkn:MKAN_16665 or mkn:MKAN_05790 or mkn:MKAN_16070 or mkn:MKAN_20970.
- 2-Amino-3-carboxymuconate semialdehyde + H+ => 2-Aminomuconate semialdehyde + CO2 in the cytosol. 2-Amino-3-carboxymuconate semialdehyde carboxy-lyase (EC 4.1.1.45), encoded by nre:BES08_20325 or stsi:A4E84_04070 or bpx:BUPH_00403 or sld:T261_7860.
- 5-Hydroxy-N-formylkynurenine + H2O <=> 5-Hydroxykynurenine + Formate + H+ in the cytosol. Aryl-formylamine amidohydrolase (EC 3.5.1.9), encoded by mrb:Mrub_2125 or kgy:EHF36_12685 or mpg:Theba_1320 or bum:AXG89_32005 or axo:NH44784_059091 or pnp:IJ22_49540.
- N-Formylkynurenine + H2O <=> L-Kynurenine + Formate + H+ in the cytosol. Arylformamidase (EC 3.5.1.9), encoded by mrb:Mrub_2125 or kgy:EHF36_12685 or mpg:Theba_1320 or bum:AXG89_32005 or axo:NH44784_059091 or pnp:IJ22_49540.
- Formylanthranilate + H2O <=> Anthranilate + Formate + H+ in the cytosol. N-Formylanthranilate amidohydrolase (EC 3.5.1.9), encoded by mrb:Mrub_2125 or kgy:EHF36_12685 or mpg:Theba_1320 or bum:AXG89_32005 or axo:NH44784_059091 or pnp:IJ22_49540.
- L-Kynurenine + H2O => L-Alanine + H+ + Anthranilate in the cytosol. L-Kynurenine hydrolase (EC 3.7.1.3), no gene assigned.
- Indole-3-acetamide + H2O => Indoleacetate + NH3 in the cytosol. Indole Acetamide Hydrolase (EC 3.5.1.4), encoded by mkn:MKAN_10420 or mkn:MKAN_24340 or mkn:MKAN_11480 or mkn:MKAN_10930 or mkn:MKAN_06715 or mkn:MKAN_04770 or anp:FK178_01800 or vei:Veis_0353 or lagg:B0E33_10030.
- Indole-3-acetamide <=> 3-Indoleacetonitrile + H2O in the cytosol. Indole-3-acetamide hydro-lyase (EC 4.2.1.84), encoded by bbar:RHAL1_02254 or shy:SHJG_0832.
- O2 + L-Tryptophan => N-Formylkynurenine in the cytosol. L-tryptophan:oxygen 2,3-oxidoreductase (decyclizing) (EC 1.13.11.11, 1.13.11.52), encoded by btd:BTI_2975.
- Tryptamine + H2O + O2 => NH3 + H2O2 + Indoleacetaldehyde in the cytosol. Tryptamine:Oxygen Oxidoreductase(Deaminating) (EC 1.4.3.22, 1.4.3.4, 1.4.3.6), encoded by mkn:MKAN_07765 or mkn:MKAN_03485 or mkn:MKAN_22055.
- Serotonin + H2O + O2 => NH3 + H2O2 + 5-Hydroxyindoleacetaldehyde in the cytosol. Serotonin Oxidase (EC 1.4.3.4), encoded by mkn:MKAN_07765 or mkn:MKAN_03485 or mkn:MKAN_22055.
- 5-Hydroxyindoleacetaldehyde + H2O + NAD <=> 5-Hydroxyindoleacetate + NADH + 2 H+ in the cytosol. 5-Hydroxyindoleacetaldehyde:NAD+ oxidoreductase (EC 1.2.1.3), encoded by mkn:MKAN_11260 or mkn:MKAN_07650 or mkn:MKAN_09825 or mkn:MKAN_07165 or mkn:MKAN_16665 or mkn:MKAN_05790 or mkn:MKAN_16070 or mkn:MKAN_20970.
- 3-Hydroxykynurenamine + O2 => Quinoline-4,8-diol + NH3 + H2O2 in the cytosol. 3-Hydroxykynurenamine:Oxygen Oxidoreductase(Deaminating)(Flavin-Containing) (EC 1.4.3.4), encoded by mkn:MKAN_07765 or mkn:MKAN_03485 or mkn:MKAN_22055.
- 5-Hydroxykynurenamine + O2 => Quinoline-4,6-diol + NH3 + H2O2 in the cytosol. 5-Hydroxykynurenamine:Oxygen Oxidoreductase(Deaminating)(Flavin-Containing) (EC 1.4.3.4), encoded by mkn:MKAN_07765 or mkn:MKAN_03485 or mkn:MKAN_22055.
- o-Aminomuconate + H2O => 4-Oxalocrotonate + NH3 in the cytosol. 2-Aminomuconate Aminohydrolase (EC 3.5.99.5), encoded by sufl:FIL70_14010.
- NAD + CoA + 2-Oxoadipate <=> NADH + CO2 + Glutaryl-CoA in the cytosol. 2-Oxoadipate Dehydrogenase Complex (EC 1.2.4.2, 1.8.1.4, 2.3.1.61), encoded by gob:Gobs_4170.

Genes: mkn:MKAN_15925, svl:Strvi_2526, mkn:MKAN_13345, mkn:MKAN_01265, rsa:RSal33209_0845, ngv:CDO52_11105, nre:BES08_20325, stsi:A4E84_04070, bpx:BUPH_00403, sld:T261_7860, mrb:Mrub_2125, kgy:EHF36_12685, mpg:Theba_1320, bum:AXG89_32005, axo:NH44784_059091, pnp:IJ22_49540, mkn:MKAN_10420, mkn:MKAN_24340, mkn:MKAN_11480, mkn:MKAN_10930, mkn:MKAN_06715, mkn:MKAN_04770, anp:FK178_01800, vei:Veis_0353, lagg:B0E33_10030, mkn:MKAN_11260, mkn:MKAN_07650, mkn:MKAN_09825, mkn:MKAN_07165, mkn:MKAN_16665, mkn:MKAN_05790, mkn:MKAN_16070, mkn:MKAN_20970, bbar:RHAL1_02254, shy:SHJG_0832, btd:BTI_2975, mkn:MKAN_07765, mkn:MKAN_03485, mkn:MKAN_22055, sufl:FIL70_14010, gob:Gobs_4170